# Glycosphingolipid biosynthesis - globo and isoglobo series - Daucus carota (carrot)
KEGG pathway dcr00603
Organism: Daucus carota (carrot) (Eukaryotes > Plants > Eudicots > Parsley family)
Genes are placed on KEGG's reference pathway by orthology. The organism may not use every step.
Class: Metabolism > Glycan biosynthesis and metabolism

Reactions
  Lactosylceramide => Globotriaosylceramide. UDP-D-galactose + Lactosylceramide <=> UDP + Globotriaosylceramide (R05960, EC 2.4.1.228). Catalysed by lactosylceramide 4-alpha-galactosyltransferase: 108197433, 108206582, 108217871, 108222688.
  Globotriaosylceramide => Lactosylceramide. H2O + Globotriaosylceramide <=> D-Galactose + Lactosylceramide (R05961, EC 3.2.1.22). Catalysed by alpha-galactosidase: 108200220, 108211888, 108215094, 108224678.
  Globoside => Globotriaosylceramide. H2O + Globoside <=> N-Acetyl-D-galactosamine + Globotriaosylceramide (R05963, EC 3.2.1.52). Catalysed by hexosaminidase: 108194480, 108200616, 108217068, 108218918.
  Globoside => IV4-alpha-Gal-Gb4Cer. UDP-D-galactose + Globoside <=> UDP + IV4-alpha-Gal-Gb4Cer (R11376, EC 2.4.1.228). Catalysed by lactosylceramide 4-alpha-galactosyltransferase: 108197433, 108206582, 108217871, 108222688.
  NORint => NOR2 antigen. UDP-D-galactose + NORint <=> UDP + NOR2 antigen (R11377, EC 2.4.1.228). Catalysed by lactosylceramide 4-alpha-galactosyltransferase: 108197433, 108206582, 108217871, 108222688.
